One subsystem of EMBL GEMs Streptomyces jeddahensis G25 2015, a genome-scale metabolic model of Streptomyces jeddahensis G25 2015: 13 reactions and 22 genes.
The model file names no subsystems; reactions are grouped by the subsystem or pathway that their identifiers have in BiGG, VMH, KEGG or MetaCyc, so a group may be only a fragment of its pathway.

reaction | equation | compartment | EC | gene rule | PMID
Aspartate kinase | L-Aspartate + ATP <-> 4-Phospho-L-aspartate + ADP | cytosol | 2.7.2.4 | WP_067270628.1 | -
Aspartate-semialdehyde dehydrogenase | L-Aspartate 4-semialdehyde + NADP+ + Phosphate <-> 4-Phospho-L-aspartate + H+ + NADPH | cytosol | 1.2.1.11 | WP_067270626.1 or WP_067273435.1 | -
L-allo-threonine dehydrogenase | L-Allo-threonine + NADP+ <-> L-2-Amino-3-oxobutanoate + H+ + NADPH | cytosol | 1.1.1.381 | WP_067285531.1 | -
Homoserine dehydrogenase (NADPH) | L-Homoserine + NADP+ <-> L-Aspartate 4-semialdehyde + H+ + NADPH | cytosol | 1.1.1.3 | WP_067284327.1 | -
Dihydrodipicolinate synthase | L-Aspartate 4-semialdehyde + Pyruvate -> 2,3-Dihydrodipicolinate + H+ + 2 H2O | cytosol | - | WP_067275601.1 or WP_067285130.1 | -
Dihydrodipicolinate reductase (NADPH) | 2,3-Dihydrodipicolinate + H+ + NADPH -> NADP+ + 2,3,4,5-Tetrahydrodipicolinate | cytosol | 1.3.1.26 | WP_067275589.1 | -
Tetrahydrodipicolinate succinylase | H2O + Succinyl-CoA + 2,3,4,5-Tetrahydrodipicolinate -> CoA + N-Succinyl-2-L-amino-6-oxoheptanedioate | cytosol | 2.3.1.117 | WP_067271573.1 or WP_067284582.1 | -
Succinyldiaminopimelate transaminase | 2-Oxoglutarate + N-Succinyl-LL-2,6-diaminoheptanedioate <-> L-Glutamate + N-Succinyl-2-L-amino-6-oxoheptanedioate | cytosol | 2.6.1.17 | WP_067280174.1 or WP_067284074.1 or WP_067285034.1 or WP_078067385.1 | -
Homoserine kinase | ATP + L-Homoserine -> ADP + H+ + O-Phospho-L-homoserine | cytosol | 2.7.1.39 | WP_067273380.1 | -
Threonine synthase | H2O + O-Phospho-L-homoserine -> Phosphate + L-Threonine | cytosol | 4.2.3.1 | WP_067272213.1 | -
Succinyl-diaminopimelate desuccinylase | H2O + N-Succinyl-LL-2,6-diaminoheptanedioate -> LL-2,6-Diaminoheptanedioate + Succinate | cytosol | 3.5.1.18 | WP_067281102.1 or WP_067283309.1 or WP_067284072.1 | -
Diaminopimelate epimerase | LL-2,6-Diaminoheptanedioate <-> Meso-2,6-Diaminoheptanedioate | cytosol | 5.1.1.7 | WP_067274750.1 | -
Diaminopimelate decarboxylase | Meso-2,6-Diaminoheptanedioate + H+ -> CO2 + L-Lysine | cytosol | 4.1.1.20 | WP_067273383.1 or WP_067284139.1 | -

Subsystem: Threonine and Lysine Metabolism